Predicted complex DCUN1D5-ELAPOR1
Organism: Homo sapiens
Complex Portal accession: CPX-24998

Components:
- ELAPOR1 (Endosome/lysosome-associated apoptosis and autophagy regulator 1, UniProt Q6UXG2)
- DCUN1D5 (DCN1-like protein 5, UniProt Q9BTE7)

hu.MAP: huMAP3_12195.1
Evidence: machine learning method evidence used in automatic assertion (ECO:0008004)